Glycerolipid metabolism in Melipona quadrifasciata

Class: Lipid metabolism. Proteins placed by automatic annotation (unreviewed entries).

Member: diacylglycerol kinase (ATP) (EC 2.7.1.107); acylglycerol kinase (EC 2.7.1.94); ceramide kinase (EC 2.7.1.138). Genes: WN51_06083 (A0A0M8ZRQ8)
  a 1,2-diacyl-sn-glycerol + ATP = a 1,2-diacyl-sn-glycero-3-phosphate + ADP + H(+) [RHEA:10272]
  1,2-di-(9Z-octadecenoyl)-sn-glycerol + ATP = 1,2-di-(9Z-octadecenoyl)-sn-glycero-3-phosphate + ADP + H(+) [RHEA:40327]
  a monoacylglycerol + ATP = a monoacyl-sn-glycero-3-phosphate + ADP + H(+) [RHEA:19293]
  a 1-acyl-sn-glycerol + ATP = a 1-acyl-sn-glycero-3-phosphate + ADP + H(+) [RHEA:33747]
  1-(5Z,8Z,11Z,14Z-eicosatetraenoyl)-sn-glycerol + ATP = 1-(5Z,8Z,11Z,14Z-eicosatetraenoyl)-sn-glycero-3-phosphate + ADP + H(+) [RHEA:43328]
  1-hexadecanoyl-sn-glycerol + ATP = 1-hexadecanoyl-sn-glycero-3-phosphate + ADP + H(+) [RHEA:43308]
  N-(hexanoyl)sphing-4-enine + ATP = N-hexanoylsphing-4-enine 1-phosphate + ADP + H(+) [RHEA:43312]
  2-(5Z,8Z,11Z,14Z-eicosatetraenoyl)-glycerol + ATP = 2-(5Z,8Z,11Z,14Z-eicosatetraenoyl)-sn-glycero-3-phosphate + ADP + H(+) [RHEA:43316]
  an N-acylsphing-4-enine + ATP = an N-acylsphing-4-enine 1-phosphate + ADP + H(+) [RHEA:17929]
  1-(9Z-octadecenoyl)-sn-glycerol + ATP = 1-(9Z-octadecenoyl)-sn-glycero-3-phosphate + ADP + H(+) [RHEA:41079]
  a 2-acylglycerol + ATP = a 2-acyl-sn-glycerol 3-phosphate + ADP + H(+) [RHEA:39847]
